A KEGG organism pathway
Organism: Flavobacterium collinsii (Prokaryotes > Bacteria > Bacteroidota > Flavobacterium)
Genes are placed on KEGG's reference pathway by orthology. The organism may not use every step.

Reactions:
* 3-Hydroxy-3-(4-methylpent-3-en-1-yl)glutaryl-CoA => 7-Methyl-3-oxo-6-octenoyl-CoA. 3-Hydroxy-3-(4-methylpent-3-en-1-yl)glutaryl-CoA <=> 7-Methyl-3-oxo-6-octenoyl-CoA + Acetate (R08090, EC 4.1.3.4). Catalysed by hydroxymethylglutaryl-CoA lyase: yngG (TRV642_2372).
* 7-Methyl-3-oxo-6-octenoyl-CoA => 5-Methylhex-4-enoyl-CoA. 7-Methyl-3-oxo-6-octenoyl-CoA + CoA <=> 5-Methylhex-4-enoyl-CoA + Acetyl-CoA (R08091, EC 2.3.1.16). Catalysed by acetyl-CoA acyltransferase: fadA (TRV642_4441).
* 5-Methyl-3-oxo-4-hexenoyl-CoA => 3-Methylcrotonyl-CoA. 5-Methyl-3-oxo-4-hexenoyl-CoA + CoA <=> 3-Methylcrotonyl-CoA + Acetyl-CoA (R08095, EC 2.3.1.16). Catalysed by acetyl-CoA acyltransferase: fadA.

Name of this pathway: Pinene, camphor and geraniol degradation - Flavobacterium collinsii
KEGG pathway fcs00907
Class: Metabolism > Metabolism of terpenoids and polyketides
